Organism: Massilia cavernae. Proteins placed by automatic annotation (unreviewed entries).

Other members. Genes: D3872_15610 (A0A418XR93)

Pathway: 3-chlorocatechol degradation (aromatic compound metabolism) in Massilia cavernae.
